MapMan bin: Secondary metabolism > phenolics > flavonoid biosynthesis > anthocyanidins > leucoanthocyanidin reductase
Species: Vaccinium macrocarpon
Database: MapMan bin assignment (PLAZA 5.0)
Identifier: 9.2.2.10.4
Parent bin: Secondary metabolism > phenolics > flavonoid biosynthesis > anthocyanidins

Genes assigned to this bin (2):
- vmacro10528
- vmacro01364
